# branched-chain alpha-keto dehydrogenase complex

Organism: Rattus norvegicus

## Reactions catalysed
2-Ketobutyric acid + Coenzyme A + NAD => Propionyl-CoA + NADH

## Subunits
Dihydrolipoyllysine-residue acetyltransferase component of pyruvate dehydrogenase complex, mitochondrial (Dlat, UniProt Q3B7V7), EC 2.3.1.12. The pyruvate dehydrogenase complex catalyzes the overall conversion of pyruvate to acetyl-CoA and CO(2), and thereby links the glycolytic pathway to the tricarboxylic cycle.
Dihydrolipoyl dehydrogenase, mitochondrial (Dld, UniProt Q6P6R2), EC 1.8.1.4. Lipoamide dehydrogenase is a component of the glycine cleavage system as well as an E3 component of three alpha-ketoacid dehydrogenase complexes (pyruvate-, alpha-ketoglutarate-, and branched-chain amino acid-dehydrogenase complex). The 2-oxoglutarate dehydrogenase complex is mainly active in the mitochondrion. A fraction of the 2-oxoglutarate dehydrogenase complex also localizes in the nucleus and is required for lysine succinylation of histones: associates with KAT2A on chromatin and provides succinyl-CoA to histone succinyltransferase KAT2A. In monomeric form may have additional moonlighting function as serine protease (By similarity). Involved in the hyperactivation of spermatazoa during capacitation and in the spermatazoal acrosome reaction (By similarity).
2-oxoisovalerate dehydrogenase subunit beta, mitochondrial (Bckdhb, UniProt P35738), EC 1.2.4.4. The branched-chain alpha-keto dehydrogenase complex catalyzes the overall conversion of alpha-keto acids to acyl-CoA and CO(2). It contains multiple copies of three enzymatic components: branched-chain alpha-keto acid decarboxylase (E1), lipoamide acyltransferase (E2) and lipoamide dehydrogenase (E3).
2-oxoisovalerate dehydrogenase subunit alpha, mitochondrial (Bckdha, UniProt P11960), EC 1.2.4.4. The branched-chain alpha-keto dehydrogenase complex catalyzes the overall conversion of alpha-keto acids to acyl-CoA and CO(2). It contains multiple copies of three enzymatic components: branched-chain alpha-keto acid decarboxylase (E1), lipoamide acyltransferase (E2) and lipoamide dehydrogenase (E3).